# Lipoic acid metabolism - Exiguobacterium sibiricum
KEGG pathway esi00785
Organism: Exiguobacterium sibiricum (Prokaryotes > Bacteria > Bacilli > Exiguobacterium)
The steps and any description are KEGG's general ones. This genome's genes are matched to them by orthology.
Class: Metabolism > Metabolism of cofactors and vitamins

Pyruvate oxidation, pyruvate => acetyl-CoA (module M00307, complete in this genome)
Step 1: Pyruvate + Thiamin diphosphate => 2-(alpha-Hydroxyethyl)thiamine diphosphate. Pyruvate + Thiamin diphosphate <=> 2-(alpha-Hydroxyethyl)thiamine diphosphate + CO2 (R00014, EC 1.2.4.1). Catalysed by pyruvate dehydrogenase E1 component subunit alpha: Exig_2011; pyruvate dehydrogenase E1 component subunit beta: Exig_2010.
Step 2: 2-(alpha-Hydroxyethyl)thiamine diphosphate + Enzyme N6-(lipoyl)lysine <=> [Dihydrolipoyllysine-residue acetyltransferase] S-acetyldihydrolipoyllysine + Thiamin diphosphate (R03270, EC 1.2.4.1). Catalysed by pyruvate dehydrogenase E1 component subunit alpha: Exig_2011; pyruvate dehydrogenase E1 component subunit beta: Exig_2010.
Step 3: [Dihydrolipoyllysine-residue acetyltransferase] S-acetyldihydrolipoyllysine => Acetyl-CoA + Enzyme N6-(dihydrolipoyl)lysine. Acetyl-CoA + Enzyme N6-(dihydrolipoyl)lysine <=> CoA + [Dihydrolipoyllysine-residue acetyltransferase] S-acetyldihydrolipoyllysine (R02569, EC 2.3.1.12). Catalysed by pyruvate dehydrogenase E2 component (dihydrolipoyllysine-residue acetyltransferase): Exig_2009.
* Alternative to steps 1-3: Pyruvate => Acetyl-CoA. Pyruvate + CoA + NAD+ <=> Acetyl-CoA + CO2 + NADH + H+ (R00209, EC 1.2.1.104). Catalysed by pyruvate dehydrogenase E1 component subunit alpha: Exig_2011; pyruvate dehydrogenase E1 component subunit beta: Exig_2010; dihydrolipoyl dehydrogenase: Exig_0382, Exig_0918, Exig_2008; pyruvate dehydrogenase E2 component (dihydrolipoyllysine-residue acetyltransferase): Exig_2009.
Step 4: Enzyme N6-(dihydrolipoyl)lysine <=> Enzyme N6-(lipoyl)lysine. Enzyme N6-(dihydrolipoyl)lysine + NAD+ <=> Enzyme N6-(lipoyl)lysine + NADH + H+ (R07618, EC 1.8.1.4). Catalysed by dihydrolipoyl dehydrogenase: Exig_0382, Exig_0918, Exig_2008.

Glycine cleavage system (module M00621, complete in this genome)
Step 1: Glycine + Lipoylprotein <=> [Protein]-S8-aminomethyldihydrolipoyllysine + CO2 (R03425, EC 1.4.4.2). Catalysed by glycine cleavage system P protein (glycine dehydrogenase) subunit 1: Exig_0890; glycine cleavage system P protein (glycine dehydrogenase) subunit 2: Exig_0891.
Step 2: [Protein]-S8-aminomethyldihydrolipoyllysine + Tetrahydrofolate <=> Dihydrolipoylprotein + 5,10-Methylenetetrahydrofolate + Ammonia (R04125, EC 2.1.2.10). Catalysed by glycine cleavage system T protein (aminomethyltransferase): Exig_0889.
Step 3: Dihydrolipoylprotein <=> Lipoylprotein. Dihydrolipoylprotein + NAD+ <=> Lipoylprotein + NADH + H+ (R03815, EC 1.8.1.4). Catalysed by dihydrolipoyl dehydrogenase: Exig_0382, Exig_0918, Exig_2008.
Step 4: From the substrate of step 2: Glycine + Tetrahydrofolate => Ammonia + 5,10-Methylenetetrahydrofolate. Glycine + Tetrahydrofolate + NAD+ <=> 5,10-Methylenetetrahydrofolate + Ammonia + CO2 + NADH + H+ (R01221, EC 1.4.1.27). Catalysed by glycine cleavage system P protein (glycine dehydrogenase) subunit 1: Exig_0890; glycine cleavage system P protein (glycine dehydrogenase) subunit 2: Exig_0891; dihydrolipoyl dehydrogenase: Exig_0382, Exig_0918, Exig_2008; glycine cleavage system T protein (aminomethyltransferase): Exig_0889; glycine cleavage system H protein: Exig_2349.

Lipoic acid biosynthesis, animals and bacteria, octanoyl-ACP => dihydrolipoyl-H => dihydrolipoyl-E2 (module M00883, complete in this genome)
Step 1: Octanoyl-[acp] => [Glycine cleavage system H]-N6-octanoyl-L-lysine. Octanoyl-[acp] + Glycine cleavage system H <=> [Glycine cleavage system H]-N6-octanoyl-L-lysine + Acyl-carrier protein (R12428, EC 2.3.1.181). Catalysed by lipoyl(octanoyl) transferase: Exig_0893.
Step 2: [Glycine cleavage system H]-N6-octanoyl-L-lysine => Dihydrolipoylprotein. [Glycine cleavage system H]-N6-octanoyl-L-lysine + [Fe-S] cluster scaffold protein carrying a [4Fe-4S]2+ cluster + 2 S-Adenosyl-L-methionine + 2 Reduced [2Fe-2S] ferredoxin + 8 H+ <=> Dihydrolipoylprotein + [Fe-S] cluster scaffold protein + 2 Hydrogen sulfide + 4 Fe2+ + 2 L-Methionine + 2 5'-Deoxyadenosine + 2 Oxidized [2Fe-2S] ferredoxin (R12424, EC 2.8.1.8). Catalysed by lipoyl synthase: Exig_2330.
Step 3: Dihydrolipoylprotein => Enzyme N6-(dihydrolipoyl)lysine. Dihydrolipoylprotein + Lipoyl-carrier protein E2 <=> Glycine cleavage system H + Enzyme N6-(dihydrolipoyl)lysine (R12432, EC 2.3.1.204). Catalysed by lipoyl-[GcvH]:protein N-lipoyltransferase: Exig_0238.

Further reactions
* [Lipoyl-carrier protein E2]-N6-octanoyl-L-lysine => Enzyme N6-(dihydrolipoyl)lysine. [Lipoyl-carrier protein E2]-N6-octanoyl-L-lysine + [Fe-S] cluster scaffold protein carrying a [4Fe-4S]2+ cluster + 2 S-Adenosyl-L-methionine + 2 Reduced [2Fe-2S] ferredoxin + 8 H+ <=> Enzyme N6-(dihydrolipoyl)lysine + [Fe-S] cluster scaffold protein + 2 Hydrogen sulfide + 4 Fe2+ + 2 L-Methionine + 2 5'-Deoxyadenosine + 2 Oxidized [2Fe-2S] ferredoxin (R12423, EC 2.8.1.8). Catalysed by lipoyl synthase: Exig_2330.
* Links Enzyme N6-(dihydrolipoyl)lysine + 2-Methylpropanoyl-CoA and [Dihydrolipoyllysine-residue (2-methylpropanoyl)transferase] S-(2-methylpropanoyl)dihydrolipoyllysine. 2-Methylpropanoyl-CoA + Enzyme N6-(dihydrolipoyl)lysine <=> CoA + [Dihydrolipoyllysine-residue (2-methylpropanoyl)transferase] S-(2-methylpropanoyl)dihydrolipoyllysine (R02662, EC 2.3.1.168). Catalysed by 2-oxoisovalerate dehydrogenase E2 component (dihydrolipoyl transacylase): Exig_0383, Exig_0921.
* Links Enzyme N6-(dihydrolipoyl)lysine + (S)-2-Methylbutanoyl-CoA and [Dihydrolipoyllysine-residue (2-methylpropanoyl)transferase] S-(2-methylbutanoyl)dihydrolipoyllysine. (S)-2-Methylbutanoyl-CoA + Enzyme N6-(dihydrolipoyl)lysine <=> CoA + [Dihydrolipoyllysine-residue (2-methylpropanoyl)transferase] S-(2-methylbutanoyl)dihydrolipoyllysine (R03174, EC 2.3.1.168). Catalysed by 2-oxoisovalerate dehydrogenase E2 component (dihydrolipoyl transacylase): Exig_0383, Exig_0921.
* Links Enzyme N6-(dihydrolipoyl)lysine + 3-Methylbutanoyl-CoA and [Dihydrolipoyllysine-residue (2-methylpropanoyl)transferase] S-(3-methylbutanoyl)dihydrolipoyllysine. 3-Methylbutanoyl-CoA + Enzyme N6-(dihydrolipoyl)lysine <=> CoA + [Dihydrolipoyllysine-residue (2-methylpropanoyl)transferase] S-(3-methylbutanoyl)dihydrolipoyllysine (R04097, EC 2.3.1.168). Catalysed by 2-oxoisovalerate dehydrogenase E2 component (dihydrolipoyl transacylase): Exig_0383, Exig_0921.
* 2-Oxoglutarate + Thiamin diphosphate => 3-Carboxy-1-hydroxypropyl-ThPP. 2-Oxoglutarate + Thiamin diphosphate <=> 3-Carboxy-1-hydroxypropyl-ThPP + CO2 (R00621, EC 1.2.4.2). Catalysed by 2-oxoglutarate dehydrogenase E1 component: Exig_1706.
* 3-Carboxy-1-hydroxypropyl-ThPP + Enzyme N6-(lipoyl)lysine <=> [Dihydrolipoyllysine-residue succinyltransferase] S-succinyldihydrolipoyllysine + Thiamin diphosphate (R03316, EC 1.2.4.2). Catalysed by 2-oxoglutarate dehydrogenase E1 component: Exig_1706.
* Links Thiamin diphosphate + 3-Methyl-2-oxobutanoic acid and 2-Methyl-1-hydroxypropyl-ThPP. 3-Methyl-2-oxobutanoic acid + Thiamin diphosphate <=> 2-Methyl-1-hydroxypropyl-ThPP + CO2 (R07599, EC 1.2.4.4). Catalysed by 2-oxoisovalerate dehydrogenase E1 component subunit alpha: Exig_0385, Exig_0919; 2-oxoisovalerate dehydrogenase E1 component subunit beta: Exig_0384, Exig_0920.
* Links 2-Methyl-1-hydroxypropyl-ThPP + Enzyme N6-(lipoyl)lysine and Thiamin diphosphate + [Dihydrolipoyllysine-residue (2-methylpropanoyl)transferase] S-(2-methylpropanoyl)dihydrolipoyllysine. 2-Methyl-1-hydroxypropyl-ThPP + Enzyme N6-(lipoyl)lysine <=> [Dihydrolipoyllysine-residue (2-methylpropanoyl)transferase] S-(2-methylpropanoyl)dihydrolipoyllysine + Thiamin diphosphate (R07600, EC 1.2.4.4). Catalysed by 2-oxoisovalerate dehydrogenase E1 component subunit alpha: Exig_0385, Exig_0919; 2-oxoisovalerate dehydrogenase E1 component subunit beta: Exig_0384, Exig_0920.
* Links Thiamin diphosphate + 4-Methyl-2-oxopentanoate and 3-Methyl-1-hydroxybutyl-ThPP. 4-Methyl-2-oxopentanoate + Thiamin diphosphate <=> 3-Methyl-1-hydroxybutyl-ThPP + CO2 (R07601, EC 1.2.4.4). Catalysed by 2-oxoisovalerate dehydrogenase E1 component subunit alpha: Exig_0385, Exig_0919; 2-oxoisovalerate dehydrogenase E1 component subunit beta: Exig_0384, Exig_0920.
* Links 3-Methyl-1-hydroxybutyl-ThPP + Enzyme N6-(lipoyl)lysine and Thiamin diphosphate + [Dihydrolipoyllysine-residue (2-methylpropanoyl)transferase] S-(3-methylbutanoyl)dihydrolipoyllysine. 3-Methyl-1-hydroxybutyl-ThPP + Enzyme N6-(lipoyl)lysine <=> [Dihydrolipoyllysine-residue (2-methylpropanoyl)transferase] S-(3-methylbutanoyl)dihydrolipoyllysine + Thiamin diphosphate (R07602, EC 1.2.4.4). Catalysed by 2-oxoisovalerate dehydrogenase E1 component subunit alpha: Exig_0385, Exig_0919; 2-oxoisovalerate dehydrogenase E1 component subunit beta: Exig_0384, Exig_0920.
* Links Thiamin diphosphate + (S)-3-Methyl-2-oxopentanoic acid and 2-Methyl-1-hydroxybutyl-ThPP. (S)-3-Methyl-2-oxopentanoic acid + Thiamin diphosphate <=> 2-Methyl-1-hydroxybutyl-ThPP + CO2 (R07603, EC 1.2.4.4). Catalysed by 2-oxoisovalerate dehydrogenase E1 component subunit alpha: Exig_0385, Exig_0919; 2-oxoisovalerate dehydrogenase E1 component subunit beta: Exig_0384, Exig_0920.
* Links 2-Methyl-1-hydroxybutyl-ThPP + Enzyme N6-(lipoyl)lysine and Thiamin diphosphate + [Dihydrolipoyllysine-residue (2-methylpropanoyl)transferase] S-(2-methylbutanoyl)dihydrolipoyllysine. 2-Methyl-1-hydroxybutyl-ThPP + Enzyme N6-(lipoyl)lysine <=> [Dihydrolipoyllysine-residue (2-methylpropanoyl)transferase] S-(2-methylbutanoyl)dihydrolipoyllysine + Thiamin diphosphate (R07604, EC 1.2.4.4). Catalysed by 2-oxoisovalerate dehydrogenase E1 component subunit alpha: Exig_0385, Exig_0919; 2-oxoisovalerate dehydrogenase E1 component subunit beta: Exig_0384, Exig_0920.
* [Dihydrolipoyllysine-residue succinyltransferase] S-glutaryldihydrolipoyllysine => Enzyme N6-(dihydrolipoyl)lysine + Glutaryl-CoA. Glutaryl-CoA + Enzyme N6-(dihydrolipoyl)lysine <=> CoA + [Dihydrolipoyllysine-residue succinyltransferase] S-glutaryldihydrolipoyllysine (R02571, EC 2.3.1.61). Catalysed by 2-oxoglutarate dehydrogenase E2 component (dihydrolipoamide succinyltransferase): Exig_1705.
* [Dihydrolipoyllysine-residue succinyltransferase] S-succinyldihydrolipoyllysine => Succinyl-CoA + Enzyme N6-(dihydrolipoyl)lysine. Succinyl-CoA + Enzyme N6-(dihydrolipoyl)lysine <=> CoA + [Dihydrolipoyllysine-residue succinyltransferase] S-succinyldihydrolipoyllysine (R02570, EC 2.3.1.61). Catalysed by 2-oxoglutarate dehydrogenase E2 component (dihydrolipoamide succinyltransferase): Exig_1705.
* (R)-Lipoate => Lipoyl-AMP. ATP + (R)-Lipoate <=> Diphosphate + Lipoyl-AMP (R07770, EC 6.3.1.20). Catalysed by lipoate---protein ligase: Exig_0718.
* Octanoic acid => [Lipoyl-carrier protein E2]-N6-octanoyl-L-lysine. ATP + Octanoic acid + Lipoyl-carrier protein E2 <=> [Lipoyl-carrier protein E2]-N6-octanoyl-L-lysine + AMP + Diphosphate (R12429, EC 6.3.1.20). Catalysed by lipoate---protein ligase: Exig_0718.
* (R)-Lipoate => Lipoylprotein. ATP + (R)-Lipoate + Glycine cleavage system H <=> Lipoylprotein + AMP + Diphosphate (R12433, EC 6.3.1.20). Catalysed by lipoate---protein ligase: Exig_0718.
* Dihydrolipoate => Dihydrolipoyl-AMP. ATP + Dihydrolipoate <=> Dihydrolipoyl-AMP + Diphosphate (R12434). Catalysed by lipoate---protein ligase: Exig_0718.
* (R)-Lipoate => Enzyme N6-(lipoyl)lysine. ATP + (R)-Lipoate + Lipoyl-carrier protein E2 <=> Enzyme N6-(lipoyl)lysine + AMP + Diphosphate (R12449, EC 6.3.1.20). Catalysed by lipoate---protein ligase: Exig_0718.

Modules complete in this genome
* Glycine cleavage system (M00621)
* Pyruvate oxidation, pyruvate => acetyl-CoA (M00307)
* Lipoic acid biosynthesis, animals and bacteria, octanoyl-ACP => dihydrolipoyl-H => dihydrolipoyl-E2 (M00883)
